# Fructose and mannose metabolism - Massilia litorea
KEGG pathway mlir00051
Organism: Massilia litorea (Prokaryotes > Bacteria > Betaproteobacteria > Massilia)
Derived from the reference map by orthology, which does not show that the pathway is active here.
Class: Metabolism > Carbohydrate metabolism

## GDP-Man biosynthesis, Fru-6P => GDP-Man (module M01000, complete in this genome)
Step 1: D-Fructose 6-phosphate <=> D-Mannose 6-phosphate. D-Mannose 6-phosphate <=> D-Fructose 6-phosphate (R00772, EC 5.3.1.8). Catalysed by mannose-1-phosphate guanylyltransferase / mannose-6-phosphate isomerase: LPB04_22190.
Step 2: D-Mannose 6-phosphate <=> D-Mannose 1-phosphate (R01818, EC 5.4.2.8). Catalysed by phosphomannomutase / phosphoglucomutase: LPB04_09150.
Step 3: D-Mannose 1-phosphate => GDP-mannose. GTP + D-Mannose 1-phosphate <=> Diphosphate + GDP-mannose (R00885, EC 2.7.7.13). Catalysed by mannose-1-phosphate guanylyltransferase / mannose-6-phosphate isomerase: LPB04_22190.

## GDP-6-deoxy-Tal biosynthesis, GDP-Man => GDP-6-deoxy-Tal (module M01019, complete in this genome)
Step 1: GDP-mannose => GDP-4-dehydro-6-deoxy-D-mannose. GDP-mannose <=> GDP-4-dehydro-6-deoxy-D-mannose + H2O (R00888, EC 4.2.1.47). Catalysed by GDPmannose 4,6-dehydratase: gmd (LPB04_08310).
Step 2: GDP-4-dehydro-6-deoxy-D-mannose => GDP-6-deoxy-D-talose. GDP-6-deoxy-D-talose + NAD+ <=> GDP-4-dehydro-6-deoxy-D-mannose + NADH + H+ (R03396, EC 1.1.1.135). Catalysed by GDP-6-deoxy-D-talose 4-dehydrogenase: LPB04_08315. Alternatively: GDP-6-deoxy-D-talose + NADP+ <=> GDP-4-dehydro-6-deoxy-D-mannose + NADPH + H+ (R03398, EC 1.1.1.135). Catalysed by GDP-6-deoxy-D-talose 4-dehydrogenase: LPB04_08315.

## Further reactions
- D-Fructose => D-Fructose 6-phosphate. ATP + D-Fructose <=> ADP + D-Fructose 6-phosphate (R00760, EC 2.7.1.4). Catalysed by fructokinase: LPB04_04165.
- D-Fructose 6-phosphate => D-Fructose 1,6-bisphosphate. ATP + D-Fructose 6-phosphate <=> ADP + D-Fructose 1,6-bisphosphate (R00756, EC 2.7.1.11). Catalysed by ATP-dependent phosphofructokinase / diphosphate-dependent phosphofructokinase: LPB04_08035, LPB04_18375.
- D-Fructose 1,6-bisphosphate => D-Fructose 6-phosphate. D-Fructose 1,6-bisphosphate + H2O <=> D-Fructose 6-phosphate + Orthophosphate (R00762, EC 3.1.3.11). Catalysed by fructose-1,6-bisphosphatase I: LPB04_09865.
- D-Fructose 6-phosphate <=> D-Fructose 1,6-bisphosphate. Diphosphate + D-Fructose 6-phosphate <=> Orthophosphate + D-Fructose 1,6-bisphosphate (R00764, EC 2.7.1.90). Catalysed by ATP-dependent phosphofructokinase / diphosphate-dependent phosphofructokinase: LPB04_08035, LPB04_18375.
- D-Fructose 1,6-bisphosphate <=> D-Glyceraldehyde 3-phosphate. D-Fructose 1,6-bisphosphate <=> Glycerone phosphate + D-Glyceraldehyde 3-phosphate (R01068, EC 4.1.2.13). Catalysed by fructose-bisphosphate aldolase, class II: LPB04_08170.
- D-Glyceraldehyde 3-phosphate <=> Glycerone phosphate (R01015, EC 5.3.1.1). Catalysed by triosephosphate isomerase (TIM): LPB04_13260.
- D-Fructose 1-phosphate <=> Glycerone phosphate + D-Glyceraldehyde (R02568, EC 4.1.2.13). Catalysed by fructose-bisphosphate aldolase, class II: LPB04_08170.
- D-Mannose => D-Mannose 6-phosphate. Protein N(pi)-phospho-L-histidine + D-Mannose <=> Protein histidine + D-Mannose 6-phosphate (R02630, EC 2.7.1.191). Catalysed by mannose PTS system EIIA component: LPB04_02380.
- 2,4-Diketo-3-deoxy-L-fuconate => (S)-Lactate. 2,4-Diketo-3-deoxy-L-fuconate + H2O <=> (S)-Lactate + Pyruvate (R10691, EC 3.7.1.26). Catalysed by 2,4-didehydro-3-deoxy-L-rhamnonate hydrolase: LPB04_08575.
- L-Fucose => L-Fucono-1,5-lactone. L-Fucose + NAD+ <=> L-Fucono-1,5-lactone + NADH + H+ (R08926, EC 1.1.1.122). Catalysed by D-threo-aldose 1-dehydrogenase: LPB04_17275.
- D-Mannitol 1-phosphate <=> Mannitol. D-Mannitol 1-phosphate + H2O <=> Mannitol + Orthophosphate (R02167, EC 3.1.3.22). Catalysed by mannitol-1-/sugar-/sorbitol-6-phosphatase: LPB04_08710.

## Modules complete in this genome
- GDP-Man biosynthesis, Fru-6P => GDP-Man (M01000)
- GDP-6-deoxy-Tal biosynthesis, GDP-Man => GDP-6-deoxy-Tal (M01019)
